Purine biosynthesis in Candidatus Nitrosopumilus koreensis AR1

Genome GCF_000299365.1 (Nitrososphaerota); 16 of 20 orthologous groups present.

- PurF, Glutamine phosphoribosylpyrophosphate amidotransferase (COG0034; EC 2.4.2.14): NKOR_RS04260 (WP_014963134.1, 491 aa)
  5-phospho-beta-D-ribosylamine + L-glutamate + diphosphate = 5-phospho-alpha-D-ribose 1-diphosphate + L-glutamine + H2O
- PurD, Phosphoribosylamine-glycine ligase (COG0151; EC 6.3.4.13): NKOR_RS06615 (WP_016939284.1, 420 aa)
  5-phospho-beta-D-ribosylamine + glycine + ATP = N(1)-(5-phospho-beta-D-ribosyl)glycinamide + ADP + phosphate + H(+)
- PurN, Folate-dependent phosphoribosylglycinamide formyltransferase (COG0299; EC 2.1.2.2): NKOR_RS06590 (WP_232202937.1, 191 aa)
  N(1)-(5-phospho-beta-D-ribosyl)glycinamide + (6R)-10-formyltetrahydrofolate = N(2)-formyl-N(1)-(5-phospho-beta-D-ribosyl)glycinamide + (6S)-5,6,7,8-tetrahydrofolate + H(+)
- PurU, Formyltetrahydrofolate hydrolase (COG0788; EC 3.5.1.10): NKOR_RS00960 (WP_014962498.1, 280 aa)
  (6R)-10-formyltetrahydrofolate + H2O = (6S)-5,6,7,8-tetrahydrofolate + formate + H(+)
- PurL1, Phosphoribosylformylglycinamidine (FGAM) synthase, synthetase domain (COG0046; EC 6.3.5.3): NKOR_RS04255 (WP_014963133.1, 721 aa)
  N(2)-formyl-N(1)-(5-phospho-beta-D-ribosyl)glycinamide + L-glutamine + ATP + H2O = 2-formamido-N(1)-(5-O-phospho-beta-D-ribosyl)acetamidine + L-glutamate + ADP + phosphate + H(+)
- PurS, Phosphoribosylformylglycinamidine (FGAM) synthase, PurS subunit (COG1828; EC 6.3.5.3): NKOR_RS04240 (WP_014963131.1, 86 aa)
  N(2)-formyl-N(1)-(5-phospho-beta-D-ribosyl)glycinamide + L-glutamine + ATP + H2O = 2-formamido-N(1)-(5-O-phospho-beta-D-ribosyl)acetamidine + L-glutamate + ADP + phosphate + H(+)
- PurM, Phosphoribosylaminoimidazole (AIR) synthetase (COG0150; EC 6.3.3.1): NKOR_RS03010 (WP_014962890.1, 340 aa)
  2-formamido-N(1)-(5-O-phospho-beta-D-ribosyl)acetamidine + ATP = 5-amino-1-(5-phospho-beta-D-ribosyl)imidazole + ADP + phosphate + H(+)
- PurK, Phosphoribosylaminoimidazole carboxylase (NCAIR synthetase) (COG0026; EC 6.3.4.18): NKOR_RS04635 (WP_026089967.1, 381 aa)
  5-amino-1-(5-phospho-beta-D-ribosyl)imidazole + hydrogencarbonate + ATP = 5-carboxyamino-1-(5-phospho-D-ribosyl)imidazole + ADP + phosphate + 2 H(+)
- PurE, Phosphoribosylcarboxyaminoimidazole (NCAIR) mutase (COG0041; EC 5.4.99.18): NKOR_RS04640 (WP_014963210.1, 191 aa)
  5-carboxyamino-1-(5-phospho-D-ribosyl)imidazole + H(+) = 5-amino-1-(5-phospho-D-ribosyl)imidazole-4-carboxylate
- PurC, Phosphoribosylaminoimidazole-succinocarboxamide (SAICAR) synthase (COG0152; EC 6.3.2.6): NKOR_RS04275 (WP_014963138.1, 274 aa)
  5-amino-1-(5-phospho-D-ribosyl)imidazole-4-carboxylate + L-aspartate + ATP = (2S)-2-[5-amino-1-(5-phospho-beta-D-ribosyl)imidazole-4-carboxamido]succinate + ADP + phosphate + 2 H(+)
- PurB, Adenylosuccinate lyase (COG0015; EC 4.3.2.2): NKOR_RS07895 (WP_232202999.1, 411 aa)
  (1) N(6)-(1,2-dicarboxyethyl)-AMP = fumarate + AMP. (2) (2S)-2-[5-amino-1-(5-phospho-beta-D-ribosyl)imidazole-4-carboxamido]succinate = 5-amino-1-(5-phospho-beta-D-ribosyl)imidazole-4-carboxamide + fumarate
- PurP, Phosphoribosylaminoimidazolecarboxamide-formate ligase (FAICAR synthetase) (COG1759; EC 6.3.4.23): NKOR_RS04205 (WP_014963125.1, 363 aa), NKOR_RS04875 (WP_014963256.1, 341 aa)
  5-amino-1-(5-phospho-beta-D-ribosyl)imidazole-4-carboxamide + formate + ATP = 5-formamido-1-(5-phospho-D-ribosyl)imidazole-4-carboxamide + ADP + phosphate
- PurA, Adenylosuccinate synthase (COG0104; EC 6.3.4.4): NKOR_RS07755 (WP_014963805.1, 333 aa)
  IMP + L-aspartate + GTP = N(6)-(1,2-dicarboxyethyl)-AMP + GDP + phosphate + 2 H(+)
- GuaB, IMP dehydrogenase/GMP reductase (COG0516; EC 1.1.1.205): NKOR_RS08490 (WP_014963943.1, 476 aa)
  IMP + NAD(+) + H2O = XMP + NADH + H(+)
- GuaA1, GMP synthase, glutamine amidotransferase domain (COG0518; EC 6.3.5.2): NKOR_RS00080 (WP_014962336.1, 180 aa), NKOR_RS08510 (WP_014963947.1, 507 aa), NKOR_RS10420 (WP_232212286.1, 116 aa), NKOR_RS10425 (WP_232212287.1, 113 aa)
  XMP + L-glutamine + ATP + H2O = GMP + L-glutamate + AMP + diphosphate + 2 H(+)
- GuaA2, GMP synthase, PP-ATPase domain/subunit (COG0519; EC 6.3.5.2): NKOR_RS08510 (WP_014963947.1, 507 aa)
  XMP + L-glutamine + ATP + H2O = GMP + L-glutamate + AMP + diphosphate + 2 H(+)
Not found in this genome: PurT (COG0027), PurL2 (COG0047), PurH (COG0138), PurO (COG3363)
